# Araip.713R1 targets

Organism: Arachis ipaensis
Source: PlantRegMap
Method: promoter motif matches that lie in conserved elements or pass the FunTFBS conservation filter

Targets with a functional binding site (FunTFBS) (17):
Araip.1DE3S, Araip.3CD1U, Araip.43P31, Araip.6N0Z9, Araip.G5T2B, Araip.H79QJ, Araip.I20BV, Araip.II5DM, Araip.MJT8H, Araip.RL9X4, Araip.S9DS1, Araip.SN6G0, Araip.VHE1B, Araip.XD91V, Araip.XLK0H, Araip.Y3ZQS, Araip.Y6X2Y

Targets with a motif in a conserved element (225):
Araip.IW8WM, Araip.IV2RH, Araip.YJ5PB, Araip.8LI4K, Araip.4KW8X, Araip.U9P84, Araip.DFK5Q, Araip.VXL8F, Araip.041RZ, Araip.53D9H, Araip.08AXN, Araip.NKJ54, Araip.10Z28, Araip.YKK00, Araip.LJV7C, Araip.90Z39, Araip.BK1UX, Araip.65ZXT, Araip.B44NX, Araip.T1X5V, Araip.P8RKN, Araip.16NRH, Araip.K3INZ, Araip.80TSX, Araip.Z6W66,
Araip.23NB0, Araip.ZI2S3, Araip.D3XQ7, Araip.0IT7K, Araip.T79XN, Araip.E6GIV, Araip.FL5PZ, Araip.3WT58, Araip.FGX0V, Araip.W0LDZ, Araip.PN66I, Araip.51F2R, Araip.NFP9Z, Araip.5572P, Araip.SW9B3, Araip.P7ASN, Araip.02NA2, Araip.SE5K6, Araip.F4BSU, Araip.X17SE, Araip.Z2CZQ, Araip.8ET49, Araip.LM6ZM, Araip.J2JKQ, Araip.AV4TD,
Araip.CK6FF, Araip.5YV6C, Araip.64JV0, Araip.W08BU, Araip.B0RQS, Araip.U29VB, Araip.D5EUA, Araip.N7ZE6, Araip.GYY1Z, Araip.SP2PF, Araip.21QMU, Araip.C26DA, Araip.ZD2ZK, Araip.8RW51, Araip.U8TWE, Araip.063PQ, Araip.V4XJQ, Araip.D3YID, Araip.FW6V3, Araip.IG2YW, Araip.5FY4Z, Araip.IQ4QQ, Araip.BTF60, Araip.SHV5V, Araip.9JG3Y,
Araip.77I00, Araip.XTZ68, Araip.65AHE, Araip.QE0LQ, Araip.LJK6I, Araip.3R43V, Araip.P57UA, Araip.UN99M, Araip.MWB9H, Araip.ZCG80, Araip.63PMR, Araip.2G0E8, Araip.2NV9I, Araip.97MHJ, Araip.BHM77, Araip.NMC2P, Araip.K5XLT, Araip.PE4FX, Araip.LB954, Araip.RYA49, Araip.63YUF, Araip.NH28H, Araip.H7Q6U, Araip.T494T, Araip.P5QDE,
Araip.IEC99, Araip.ZB3J2, Araip.C87D1, Araip.ESV2B, Araip.153KR, Araip.JA8SJ, Araip.CN7HI, Araip.NCE8R, Araip.B110E, Araip.CYN7F, Araip.JHX0J, Araip.F3LDZ, Araip.YUE7J, Araip.55MN4, Araip.N5YD6, Araip.YJ33V, Araip.J2I9F, Araip.2F21P, Araip.9751Z, Araip.NW3CH, Araip.PW8Q1, Araip.IPI3A, Araip.E246G, Araip.2404G, Araip.RP0ET,
Araip.R4H0G, Araip.357K9, Araip.7HI2H, Araip.T2UIH, Araip.SJE6C, Araip.WE619, Araip.60WGZ, Araip.BB0SK, Araip.AQP37, Araip.H57YA, Araip.QRM5F, Araip.57XX2, Araip.QU01Y, Araip.N1PSJ, Araip.AXK3N, Araip.72AWG, Araip.V8K0J, Araip.BJH1X, Araip.ZB5LG, Araip.Y88CY, Araip.906X3, Araip.QRT3N, Araip.K64TY, Araip.Z2Z2R, Araip.1Y2CP,
Araip.5W3NQ, Araip.1SE6K, Araip.9F58D, Araip.C392P, Araip.QL5HT, Araip.Z5C3W, Araip.0H7G4, Araip.A58HV, Araip.P91WC, Araip.Y64WM, Araip.II1CF, Araip.H83PS, Araip.DA2I4, Araip.5L5MV, Araip.JCD9L, Araip.LZ3ZJ, Araip.J47H3, Araip.9V46Z, Araip.XT3R3, Araip.E1YJ7, Araip.BF05V, Araip.8EL48, Araip.206SN, Araip.N2U4Q, Araip.P8LNH,
Araip.C619N, Araip.JWF3E, Araip.95VTL, Araip.53FN2, Araip.J1I10, Araip.PE5ZI, Araip.BXK4L, Araip.XP3B6, Araip.Y51YY, Araip.BX1EY, Araip.1US6C, Araip.D2231, Araip.0W42P, Araip.898H9, Araip.B4TBS, Araip.4SP6L, Araip.LVV0R, Araip.6QX3D, Araip.VRW97, Araip.R4MDA, Araip.QYN1Q, Araip.11G56, Araip.D92AK, Araip.A595A, Araip.PY7K3,
Araip.VZ95E, Araip.CV95L, Araip.8HV23, Araip.I6NSD, Araip.D3BJQ, Araip.4L7DW, Araip.9T36C, Araip.PNR1L, Araip.P9PG2, Araip.J9R36, Araip.H25EC, Araip.523IT, Araip.P4Q4E, Araip.9K298, Araip.MDT5U, Araip.XM43E, Araip.QWX6D, Araip.YG2I8, Araip.GS4LC, Araip.BHQ3P, Araip.XT3NR, Araip.CAS5B, Araip.NR67D, Araip.V4I5J, Araip.2F9MS
